Organism: Setaria italica
Source: MapMan bin assignment (PLAZA 5.0)

Prospindle assembly factor (1):
Seita.2G325800

Centromere assembly maintenance (10):
Seita.1G351700, Seita.2G391700, Seita.7G056500, Seita.3G198100, Seita.9G030100, Seita.5G204100, Seita.3G198000, Seita.2G243000, Seita.6G193000, Seita.7G056600

Kinetochore proteins (8):
Seita.3G066000, Seita.5G468900, Seita.5G028100, Seita.1G137200, Seita.5G025500, Seita.9G012300, Seita.7G112400, Seita.5G228000

Microtubule destabilizing motor protein (4):
Seita.5G233200, Seita.5G162900, Seita.7G267000, Seita.4G163700

MapMan bin: Cell cycle organisation > mitosis and meiosis > chromosome segregation
Identifier: 13.3.2
Parent bin: Cell cycle organisation > mitosis and meiosis
Child terms with annotated genes: Cell cycle organisation > mitosis and meiosis > chromosome segregation > prospindle assembly factor (TPX2) (1); Cell cycle organisation > mitosis and meiosis > chromosome segregation > centromere assembly and maintenance (10); Cell cycle organisation > mitosis and meiosis > chromosome segregation > kinetochore proteins (8); Cell cycle organisation > mitosis and meiosis > chromosome segregation > microtubule destabilizing motor protein (Kinesin-13) (4)
